Organism: Megaselia scalaris. Proteins placed by automatic annotation (unreviewed entries).

Sub-pathway: AMP from IMP
Step 1 of 2: adenylosuccinate synthase (EC 6.3.4.4). Genes: MESCA000031 (T1G9Y9)
  IMP + L-aspartate + GTP = N(6)-(1,2-dicarboxyethyl)-AMP + GDP + phosphate + 2 H(+) [RHEA:15753]

Pathway: AMP biosynthesis via de novo pathway (purine metabolism) in Megaselia scalaris.
